EMBL GEMs Selenihalanaerobacter shriftii ATCC BAA 73: Glycerophospholipid metabolism
Organism: Selenihalanaerobacter shriftii ATCC BAA 73
118 reactions and 12 genes.
The model file names no subsystems; reactions are grouped by the subsystem or pathway that their identifiers have in BiGG, VMH, KEGG or MetaCyc, so a group may be only a fragment of its pathway.

1. 2-acyl-glycerophospho-ethanolamine acyltransferase (n-C14:1) (2AGPEAT141)
   2-Acyl-sn-glycero-3-phosphoethanolamine (n-C14:1) + ATP + Tetradecenoate (n-C14:1) => AMP + Phosphatidylethanolamine (ditetradec-7-enoyl, n-C14:1) + Diphosphate  (cytosol)

2. Acyl-(acyl carrier protein):phosphate acyltransferase (C12:0) (ACPPAT120)
   Dodecanoyl-ACP (n-C12:0ACP) + H+ + Phosphate => Acyl carrier protein + Dodecanoly-phosphate (n-C12:0)  (cytosol)
   Genes: WP_078809657.1

3. Acyl-phosphate:glycerol-3-phosphate acyltransferase (C12:0) (APG3PAT120)
   Dodecanoly-phosphate (n-C12:0) + Glycerol 3-phosphate => 1-dodecanoyl-sn-glycerol 3-phosphate + H+ + Phosphate  (cytosol)
   Genes: WP_078809629.1

4. 1-tetradecanoyl-sn-glycerol 3-phosphate O-acyltransferase (n-C12:0) (AGPAT120), EC 2.3.1.51
   1-dodecanoyl-sn-glycerol 3-phosphate + Dodecanoyl-ACP (n-C12:0ACP) => Acyl carrier protein + 1,2-didodecanoyl-sn-glycerol 3-phosphate  (cytosol)

5. CDP-diacylglycerol synthetase (n-C12:0) (DASYN120), EC 2.7.7.41
   CTP + H+ + 1,2-didodecanoyl-sn-glycerol 3-phosphate => CDP-1,2-didodecanoylglycerol + Diphosphate  (cytosol)
   Genes: WP_078808798.1 or WP_078809926.1

6. Phosphatidylglycerol synthase (n-C12:0) (PGSA120), EC 2.7.8.5
   CDP-1,2-didodecanoylglycerol + Glycerol 3-phosphate => CMP + H+ + Phosphatidylglycerophosphate (didodecanoyl, n-C12:0)  (cytosol)
   Genes: WP_078808725.1

7. Phosphatidylglycerol phosphate phosphatase (n-C14:0) (PGPP120), EC 3.1.3.27
   H2O + Phosphatidylglycerophosphate (didodecanoyl, n-C12:0) => Phosphatidylglycerol (didodecanoyl, n-C12:0) + Phosphate  (cytosol)
   Genes: WP_078808724.1

8. Acyl-(acyl carrier protein):phosphate acyltransferase (C14:0) (ACPPAT140)
   H+ + Myristoyl-ACP (n-C14:0ACP) + Phosphate => Acyl carrier protein + Tetradecanoyl-phosphate (n-C14:0)  (cytosol)
   Genes: WP_078809657.1

9. Acyl-phosphate:glycerol-3-phosphate acyltransferase (C14:0) (APG3PAT140)
   Glycerol 3-phosphate + Tetradecanoyl-phosphate (n-C14:0) => 1-tetradecanoyl-sn-glycerol 3-phosphate + H+ + Phosphate  (cytosol)
   Genes: WP_078809629.1

10. 1-tetradecanoyl-sn-glycerol 3-phosphate O-acyltransferase (n-C14:0) (AGPAT140), EC 2.3.1.51
   1-tetradecanoyl-sn-glycerol 3-phosphate + Myristoyl-ACP (n-C14:0ACP) => Acyl carrier protein + 1,2-ditetradecanoyl-sn-glycerol 3-phosphate  (cytosol)

11. CDP-diacylglycerol synthetase (n-C14:0) (DASYN140), EC 2.7.7.41
   CTP + H+ + 1,2-ditetradecanoyl-sn-glycerol 3-phosphate => CDP-1,2-ditetradecanoylglycerol + Diphosphate  (cytosol)
   Genes: WP_078808798.1 or WP_078809926.1

12. Phosphatidylglycerol synthase (n-C14:0) (PGSA140)
   CDP-1,2-ditetradecanoylglycerol + Glycerol 3-phosphate => CMP + H+ + Phosphatidylglycerophosphate (ditetradecanoyl, n-C14:0)  (cytosol)
   Genes: WP_078808725.1

13. Phosphatidylglycerol phosphate phosphatase (n-C14:0) (PGPP140)
   H2O + Phosphatidylglycerophosphate (ditetradecanoyl, n-C14:0) => Phosphatidylglycerol (ditetradecanoyl, n-C14:0) + Phosphate  (cytosol)
   Genes: WP_078808724.1

14. Acylphosphatase (C14:0) (APH140)
   H2O + Tetradecanoyl-phosphate (n-C14:0) => 2 H+ + Phosphate + Tetradecanoate (n-C14:0)  (cytosol)
   Genes: WP_078810538.1

15. 2-acyl-glycerophospho-ethanolamine acyltransferase (n-C14:0) (2AGPEAT140)
   2-Acyl-sn-glycero-3-phosphoethanolamine (n-C14:0) + ATP + Tetradecanoate (n-C14:0) => AMP + Phosphatidylethanolamine (ditetradecanoyl, n-C14:0) + Diphosphate  (cytosol)

16. Acyl-(acyl carrier protein):phosphate acyltransferase (C14:1) (ACPPAT141)
   H+ + Phosphate + Cis-tetradec-7-enoyl-[acyl-carrier protein] (n-C14:1) => Acyl carrier protein + Tetradecanoyl-phosphate (n-C14:1)  (cytosol)
   Genes: WP_078809657.1

17. Acyl-phosphate:glycerol-3-phosphate acyltransferase (C14:1) (APG3PAT141)
   Glycerol 3-phosphate + Tetradecanoyl-phosphate (n-C14:1) => 1-tetradec-7-enoyl-sn-glycerol 3-phosphate + H+ + Phosphate  (cytosol)
   Genes: WP_078809629.1

18. 1-tetradec-7-enoyl-sn-glycerol 3-phosphate O-acyltransferase (n-C14:1) (AGPAT141), EC 2.3.1.51
   1-tetradec-7-enoyl-sn-glycerol 3-phosphate + Cis-tetradec-7-enoyl-[acyl-carrier protein] (n-C14:1) => Acyl carrier protein + 1,2-ditetradec-7-enoyl-sn-glycerol 3-phosphate  (cytosol)

19. CDP-diacylglycerol synthetase (n-C14:1) (DASYN141), EC 2.7.7.41
   CTP + H+ + 1,2-ditetradec-7-enoyl-sn-glycerol 3-phosphate => CDP-1,2-ditetradec-7-enoylglycerol + Diphosphate  (cytosol)
   Genes: WP_078809926.1

20. Phosphatidylglycerol synthase (n-C14:1) (PGSA141)
   CDP-1,2-ditetradec-7-enoylglycerol + Glycerol 3-phosphate => CMP + H+ + Phosphatidylglycerophosphate (ditetradec-7-enoyl, n-C14:1)  (cytosol)

21. Phosphatidylglycerol phosphate phosphatase (n-C14:1) (PGPP141)
   H2O + Phosphatidylglycerophosphate (ditetradec-7-enoyl, n-C14:1) => Phosphatidylglycerol (ditetradec-7-enoyl, n-C14:1) + Phosphate  (cytosol)
   Genes: WP_078808724.1

22. Acyl-(acyl carrier protein):phosphate acyltransferase (C16:0) (ACPPAT160)
   H+ + Palmitoyl-ACP (n-C16:0ACP) + Phosphate => Acyl carrier protein + Hexadecanoyl-phosphate (n-C16:0)  (cytosol)
   Genes: WP_078809657.1

23. Acyl-phosphate:glycerol-3-phosphate acyltransferase (C16:0) (APG3PAT160)
   Glycerol 3-phosphate + Hexadecanoyl-phosphate (n-C16:0) => 1-hexadecanoyl-sn-glycerol 3-phosphate + H+ + Phosphate  (cytosol)
   Genes: WP_078809629.1

24. 1-hexadecanoyl-sn-glycerol 3-phosphate O-acyltransferase (n-C16:0) (AGPAT160), EC 2.3.1.51
   1-hexadecanoyl-sn-glycerol 3-phosphate + Palmitoyl-ACP (n-C16:0ACP) => Acyl carrier protein + 1,2-dihexadecanoyl-sn-glycerol 3-phosphate  (cytosol)
   Genes: WP_078809640.1

25. CDP-diacylglycerol synthetase (n-C16:0) (DASYN160), EC 2.7.7.41
   CTP + H+ + 1,2-dihexadecanoyl-sn-glycerol 3-phosphate => CDP-1,2-dihexadecanoylglycerol + Diphosphate  (cytosol)
   Genes: WP_078808798.1 or WP_078809926.1

26. Phosphatidylglycerol synthase (n-C16:0) (PGSA160), EC 2.7.8.5
   CDP-1,2-dihexadecanoylglycerol + Glycerol 3-phosphate => CMP + H+ + Phosphatidylglycerophosphate (dihexadecanoyl, n-C16:0)  (cytosol)
   Genes: WP_078808725.1

27. Phosphatidylglycerol phosphate phosphatase (n-C16:0) (PGPP160), EC 3.1.3.27
   H2O + Phosphatidylglycerophosphate (dihexadecanoyl, n-C16:0) => Phosphatidylglycerol (dihexadecanoyl, n-C16:0) + Phosphate  (cytosol)
   Genes: WP_078808724.1

28. Acylphosphatase (C16:0) (APH160)
   H2O + Hexadecanoyl-phosphate (n-C16:0) => 2 H+ + Hexadecanoate (n-C16:0) + Phosphate  (cytosol)
   Genes: WP_078810538.1

29. 2-acyl-glycerophospho-ethanolamine acyltransferase (n-C16:0) (2AGPEAT160), EC 2.3.1.40
   2-Acyl-sn-glycero-3-phosphoethanolamine (n-C16:0) + ATP + Hexadecanoate (n-C16:0) => AMP + Phosphatidylethanolamine (dihexadecanoyl, n-C16:0) + Diphosphate  (cytosol)

30. Acyl-(acyl carrier protein):phosphate acyltransferase (C16:1) (ACPPAT161)
   H+ + Cis-hexadec-9-enoyl-[acyl-carrier protein] (n-C16:1) + Phosphate => Acyl carrier protein + Hexadecanoyl-phosphate (n-C16:1)  (cytosol)
   Genes: WP_078809657.1

31. Acyl-phosphate:glycerol-3-phosphate acyltransferase (C16:1) (APG3PAT161)
   Glycerol 3-phosphate + Hexadecanoyl-phosphate (n-C16:1) => 1-hexadec-9-enoyl-sn-glycerol 3-phosphate + H+ + Phosphate  (cytosol)
   Genes: WP_078809629.1

32. 1-hexadec-7-enoyl-sn-glycerol 3-phosphate O-acyltransferase (n-C16:1) (AGPAT161), EC 2.3.1.51
   1-hexadec-9-enoyl-sn-glycerol 3-phosphate + Cis-hexadec-9-enoyl-[acyl-carrier protein] (n-C16:1) => Acyl carrier protein + 1,2-dihexadec-9-enoyl-sn-glycerol 3-phosphate  (cytosol)
   Genes: WP_078809640.1

33. CDP-diacylglycerol synthetase (n-C16:1) (DASYN161), EC 2.7.7.41
   CTP + H+ + 1,2-dihexadec-9-enoyl-sn-glycerol 3-phosphate => CDP-1,2-dihexadec-9-enoylglycerol + Diphosphate  (cytosol)
   Genes: WP_078808798.1 or WP_078809926.1

34. Phosphatidylglycerol synthase (n-C16:1) (PGSA161), EC 2.7.8.5
   CDP-1,2-dihexadec-9-enoylglycerol + Glycerol 3-phosphate => CMP + H+ + Phosphatidylglycerophosphate (dihexadec-9-enoyl, n-C16:1)  (cytosol)
   Genes: WP_078808725.1

35. Phosphatidylglycerol phosphate phosphatase (n-C16:1) (PGPP161), EC 3.1.3.27
   H2O + Phosphatidylglycerophosphate (dihexadec-9-enoyl, n-C16:1) => Phosphatidylglycerol (dihexadec-9-enoyl, n-C16:1) + Phosphate  (cytosol)
   Genes: WP_078808724.1

36. Acylphosphatase (C16:1) (APH161)
   H2O + Hexadecanoyl-phosphate (n-C16:1) => 2 H+ + Hexadecenoate (n-C16:1) + Phosphate  (cytosol)
   Genes: WP_078810538.1

37. 2-acyl-glycerophospho-ethanolamine acyltransferase (n-C16:1) (2AGPEAT161)
   2-Acyl-sn-glycero-3-phosphoethanolamine (n-C16:1) + ATP + Hexadecenoate (n-C16:1) => AMP + Phosphatidylethanolamine (dihexadec-9enoyl, n-C16:1) + Diphosphate  (cytosol)

38. Acyl-(acyl carrier protein):phosphate acyltransferase (C18:0) (ACPPAT180)
   H+ + Octadecanoyl-ACP (n-C18:0ACP) + Phosphate => Acyl carrier protein + Octadecanoyl-phosphate (n-C18:0)  (cytosol)
   Genes: WP_078809657.1

39. Acyl-phosphate:glycerol-3-phosphate acyltransferase (C18:0) (APG3PAT180)
   Glycerol 3-phosphate + Octadecanoyl-phosphate (n-C18:0) => 1-octadecanoyl-sn-glycerol 3-phosphate + H+ + Phosphate  (cytosol)
   Genes: WP_078809629.1

40. 1-octadecanoyl-sn-glycerol 3-phosphate O-acyltransferase (n-C18:0) (AGPAT180), EC 2.3.1.51
   1-octadecanoyl-sn-glycerol 3-phosphate + Octadecanoyl-ACP (n-C18:0ACP) => Acyl carrier protein + 1,2-dioctadecanoyl-sn-glycerol 3-phosphate  (cytosol)
   Genes: WP_078809640.1

41. CDP-diacylglycerol synthetase (n-C18:0) (DASYN180), EC 2.7.7.41
   CTP + H+ + 1,2-dioctadecanoyl-sn-glycerol 3-phosphate => CDP-1,2-dioctadecanoylglycerol + Diphosphate  (cytosol)
   Genes: WP_078808798.1 or WP_078809926.1

42. Phosphatidylglycerol synthase (n-C18:0) (PGSA180), EC 2.7.8.5
   CDP-1,2-dioctadecanoylglycerol + Glycerol 3-phosphate => CMP + H+ + Phosphatidylglycerophosphate (dioctadecanoyl, n-C18:0)  (cytosol)
   Genes: WP_078808725.1

43. Phosphatidylglycerol phosphate phosphatase (n-C18:0) (PGPP180), EC 3.1.3.27
   H2O + Phosphatidylglycerophosphate (dioctadecanoyl, n-C18:0) => Phosphatidylglycerol (dioctadecanoyl, n-C18:0) + Phosphate  (cytosol)
   Genes: WP_078808724.1

44. Acylphosphatase (C18:0) (APH180)
   H2O + Octadecanoyl-phosphate (n-C18:0) => 2 H+ + Octadecanoate (n-C18:0) + Phosphate  (cytosol)
   Genes: WP_078810538.1

45. 2-acyl-glycerophospho-ethanolamine acyltransferase (n-C18:0) (2AGPEAT180), EC 2.3.1.40
   2-Acyl-sn-glycero-3-phosphoethanolamine (n-C18:0) + ATP + Octadecanoate (n-C18:0) => AMP + Phosphatidylethanolamine (dioctadecanoyl, n-C18:0) + Diphosphate  (cytosol)

46. Acyl-(acyl carrier protein):phosphate acyltransferase (C18:1) (ACPPAT181)
   H+ + Cis-octadec-11-enoyl-[acyl-carrier protein] (n-C18:1) + Phosphate => Acyl carrier protein + Octadecanoyl-phosphate (n-C18:1)  (cytosol)
   Genes: WP_078809657.1

47. Acyl-phosphate:glycerol-3-phosphate acyltransferase (C18:1) (APG3PAT181)
   Glycerol 3-phosphate + Octadecanoyl-phosphate (n-C18:1) => 1-octadec-11-enoyl-sn-glycerol 3-phosphate + H+ + Phosphate  (cytosol)
   Genes: WP_078809629.1

48. 1-octadec-7-enoyl-sn-glycerol 3-phosphate O-acyltransferase (n-C18:1) (AGPAT181), EC 2.3.1.51
   1-octadec-11-enoyl-sn-glycerol 3-phosphate + Cis-octadec-11-enoyl-[acyl-carrier protein] (n-C18:1) => Acyl carrier protein + 1,2-dioctadec-11-enoyl-sn-glycerol 3-phosphate  (cytosol)
   Genes: WP_078809640.1

49. CDP-diacylglycerol synthetase (n-C18:1) (DASYN181), EC 2.7.7.41
   CTP + H+ + 1,2-dioctadec-11-enoyl-sn-glycerol 3-phosphate => CDP-1,2-dioctadec-11-enoylglycerol + Diphosphate  (cytosol)
   Genes: WP_078808798.1 or WP_078809926.1

50. Phosphatidylglycerol synthase (n-C18:1) (PGSA181), EC 2.7.8.5
   CDP-1,2-dioctadec-11-enoylglycerol + Glycerol 3-phosphate => CMP + H+ + Phosphatidylglycerophosphate (dioctadec-11-enoyl, n-C18:1)  (cytosol)
   Genes: WP_078808725.1

51. Phosphatidylglycerol phosphate phosphatase (n-C18:1) (PGPP181), EC 3.1.3.27
   H2O + Phosphatidylglycerophosphate (dioctadec-11-enoyl, n-C18:1) => Phosphatidylglycerol (dioctadec-11-enoyl, n-C18:1) + Phosphate  (cytosol)
   Genes: WP_078808724.1

52. Acylphosphatase (C18:1) (APH181)
   H2O + Octadecanoyl-phosphate (n-C18:1) => 2 H+ + Octadecenoate (n-C18:1) + Phosphate  (cytosol)
   Genes: WP_078810538.1

53. 2-acyl-glycerophospho-ethanolamine acyltransferase (n-C18:1) (2AGPEAT181)
   2-Acyl-sn-glycero-3-phosphoethanolamine (n-C18:1) + ATP + Octadecenoate (n-C18:1) => AMP + Phosphatidylethanolamine (dioctadec-11-enoyl, n-C18:1) + Diphosphate  (cytosol)

54. Aldose reductase (acetol) (ALR4x)
   Acetol + H+ + NADH => (R)-Propane-1,2-diol + NAD+  (cytosol)
   Genes: WP_078810080.1

55. Diacylglycerol kinase (n-C12:0) (DAGK120)
   1,2-Diacyl-sn-glycerol (didodecanoyl, n-C12:0) + ATP => ADP + H+ + 1,2-didodecanoyl-sn-glycerol 3-phosphate  (cytosol)

56. Diacylglycerol kinase (n-C14:0) (DAGK140)
   1,2-Diacyl-sn-glycerol (ditetradecanoyl, n-C14:0) + ATP => ADP + H+ + 1,2-ditetradecanoyl-sn-glycerol 3-phosphate  (cytosol)

57. Diacylglycerol kinase (n-C14:1) (DAGK141)
   1,2-Diacyl-sn-glycerol (ditetradec-7-enoyl, n-C14:1) + ATP => ADP + H+ + 1,2-ditetradec-7-enoyl-sn-glycerol 3-phosphate  (cytosol)

58. Diacylglycerol kinase (n-C16:0) (DAGK160), EC 2.7.1.107
   1,2-Diacyl-sn-glycerol (dihexadecanoyl, n-C16:0) + ATP => ADP + H+ + 1,2-dihexadecanoyl-sn-glycerol 3-phosphate  (cytosol)

59. Diacylglycerol kinase (n-C16:1) (DAGK161)
   1,2-Diacyl-sn-glycerol (dihexadec-9-enoyl, n-C16:1) + ATP => ADP + H+ + 1,2-dihexadec-9-enoyl-sn-glycerol 3-phosphate  (cytosol)

60. Diacylglycerol kinase (n-C18:1) (DAGK181)
   1,2-Diacyl-sn-glycerol (dioctadec-11-enoyl, n-C18:1) + ATP => ADP + H+ + 1,2-dioctadec-11-enoyl-sn-glycerol 3-phosphate  (cytosol)

61. Lysophospholipase L2 (2-acylglycerophosphotidate, n-C12:0) (LPLIPAL2A120), EC 3.1.1.5
   2-dodecanoyl-sn-glycerol 3-phosphate + H2O => Dodecanoate (n-C12:0) + Glycerol 3-phosphate + 2 H+  (cytosol)

62. 2-acyl-glycerophospho-ethanolamine acyltransferase (n-C12:0) (2AGPEAT120)
   2-Acyl-sn-glycero-3-phosphoethanolamine (n-C12:0) + ATP + Dodecanoate (n-C12:0) => AMP + Phosphatidylethanolamine (didodecanoyl, n-C12:0) + Diphosphate  (cytosol)

63. Glycerol-3-phosphate acyltransferase (C12:0) (G3PAT120), EC 2.3.1.15
   Dodecanoyl-ACP (n-C12:0ACP) + Glycerol 3-phosphate => 1-dodecanoyl-sn-glycerol 3-phosphate + Acyl carrier protein  (cytosol)
   Genes: WP_078809657.1

64. Glycerol-3-phosphate acyltransferase (C14:0) (G3PAT140), EC 2.3.1.15
   Glycerol 3-phosphate + Myristoyl-ACP (n-C14:0ACP) => 1-tetradecanoyl-sn-glycerol 3-phosphate + Acyl carrier protein  (cytosol)
   Genes: WP_078809657.1

65. Glycerol-3-phosphate acyltransferase (C16:0) (G3PAT160), EC 2.3.1.15
   Glycerol 3-phosphate + Palmitoyl-ACP (n-C16:0ACP) => 1-hexadecanoyl-sn-glycerol 3-phosphate + Acyl carrier protein  (cytosol)
   Genes: WP_078809657.1

66. Glycerol-3-phosphate acyltransferase (C16:1) (G3PAT161), EC 2.3.1.15
   Glycerol 3-phosphate + Cis-hexadec-9-enoyl-[acyl-carrier protein] (n-C16:1) => 1-hexadec-9-enoyl-sn-glycerol 3-phosphate + Acyl carrier protein  (cytosol)
   Genes: WP_078809657.1

67. Glycerol-3-phosphate acyltransferase (C18:0) (G3PAT180), EC 2.3.1.15
   Glycerol 3-phosphate + Octadecanoyl-ACP (n-C18:0ACP) => 1-octadecanoyl-sn-glycerol 3-phosphate + Acyl carrier protein  (cytosol)
   Genes: WP_078809657.1

68. Glycerol-3-phosphate acyltransferase (C18:1) (G3PAT181), EC 2.3.1.15
   Glycerol 3-phosphate + Cis-octadec-11-enoyl-[acyl-carrier protein] (n-C18:1) => 1-octadec-11-enoyl-sn-glycerol 3-phosphate + Acyl carrier protein  (cytosol)
   Genes: WP_078809657.1

69. Glycerol-3-phosphate dehydrogenase (NAD) (G3PD1), EC 1.1.1.94
   Glycerol 3-phosphate + NAD+ <=> Dihydroxyacetone phosphate + H+ + NADH  (cytosol)
   Genes: WP_078809628.1 or WP_078810502.1

70. Phosphatidylglycerol phosphate phosphatase (periplasm, n-C14:0) (PGPP120pp), EC 3.1.3.27
   H2O + Phosphatidylglycerophosphate (didodecanoyl, n-C12:0) => Phosphatidylglycerol (didodecanoyl, n-C12:0) + Phosphate  (periplasm)
   Genes: WP_078808724.1

71. Cardiolipin synthase (periplasmic, n-C12:0) (CLPNS120pp)
   2 Phosphatidylglycerol (didodecanoyl, n-C12:0) <=> Cardiolipin (tetradodecanoyl, n-C12:0) + Glycerol  (periplasm)
   Genes: WP_078810061.1

72. Cardiolipin hydrolase (periplasm, n-C12:0) (CLPNH120pp)
   Cardiolipin (tetradodecanoyl, n-C12:0) + H2O => H+ + 1,2-didodecanoyl-sn-glycerol 3-phosphate + Phosphatidylglycerol (didodecanoyl, n-C12:0)  (periplasm)

73. Phosphatidate phosphatase (periplasmic, n-C12:0) (PAPA120pp)
   H2O + 1,2-didodecanoyl-sn-glycerol 3-phosphate => 1,2-Diacyl-sn-glycerol (didodecanoyl, n-C12:0) + Phosphate  (periplasm)

74. Phospholipase A1 (phosphatidate, n-C12:0) (periplasm) (PLIPA1A120pp), EC 3.1.1.32
   H2O + 1,2-didodecanoyl-sn-glycerol 3-phosphate => 2-dodecanoyl-sn-glycerol 3-phosphate + Dodecanoate (n-C12:0)  (periplasm)

75. Phospholipase A2 (phosphatidate, n-C12:0) (periplasm) (PLIPA2A120pp), EC 3.1.1.4
   H2O + 1,2-didodecanoyl-sn-glycerol 3-phosphate => 1-dodecanoyl-sn-glycerol 3-phosphate + Dodecanoate (n-C12:0) + H+  (periplasm)

76. Lysophospholipase L1 (2-acylglycerophosphotidate, n-C12:0) (periplasm) (LPLIPAL1A120pp), EC 3.1.1.5
   1-dodecanoyl-sn-glycerol 3-phosphate + H2O => Dodecanoate (n-C12:0) + Glycerol 3-phosphate + H+  (periplasm)

77. Cardiolipin synthase (periplasmic, n-C14:0) (CLPNS140pp)
   2 Phosphatidylglycerol (ditetradecanoyl, n-C14:0) <=> Cardiolipin (tetratetradecanoyl, n-C14:0) + Glycerol  (periplasm)
   Genes: WP_078810061.1

78. Cardiolipin hydrolase (periplasm, n-C14:0) (CLPNH140pp)
   Cardiolipin (tetratetradecanoyl, n-C14:0) + H2O => H+ + 1,2-ditetradecanoyl-sn-glycerol 3-phosphate + Phosphatidylglycerol (ditetradecanoyl, n-C14:0)  (periplasm)

79. Phosphatidate phosphatase (periplasmic, n-C14:0) (PAPA140pp)
   H2O + 1,2-ditetradecanoyl-sn-glycerol 3-phosphate => 1,2-Diacyl-sn-glycerol (ditetradecanoyl, n-C14:0) + Phosphate  (periplasm)

80. Phospholipase A2 (phosphatidate, n-C14:0) (periplasm) (PLIPA2A140pp), EC 3.1.1.4
   H2O + 1,2-ditetradecanoyl-sn-glycerol 3-phosphate => 1-tetradecanoyl-sn-glycerol 3-phosphate + H+ + Tetradecanoate (n-C14:0)  (periplasm)

81. Lysophospholipase L1 (2-acylglycerophosphotidate, n-C14:0) (periplasm) (LPLIPAL1A140pp), EC 3.1.1.5
   1-tetradecanoyl-sn-glycerol 3-phosphate + H2O => Glycerol 3-phosphate + H+ + Tetradecanoate (n-C14:0)  (periplasm)

82. Cardiolipin synthase (periplasmic, n-C14:1) (CLPNS141pp)
   2 Phosphatidylglycerol (ditetradec-7-enoyl, n-C14:1) <=> Cardiolipin (tetratetradec-7-enoyl, n-C14:1) + Glycerol  (periplasm)
   Genes: WP_078810061.1

83. Cardiolipin hydrolase (periplasm, n-C14:1) (CLPNH141pp)
   Cardiolipin (tetratetradec-7-enoyl, n-C14:1) + H2O => H+ + 1,2-ditetradec-7-enoyl-sn-glycerol 3-phosphate + Phosphatidylglycerol (ditetradec-7-enoyl, n-C14:1)  (periplasm)

84. Phosphatidate phosphatase (periplasmic, n-C14:1) (PAPA141pp)
   H2O + 1,2-ditetradec-7-enoyl-sn-glycerol 3-phosphate => 1,2-Diacyl-sn-glycerol (ditetradec-7-enoyl, n-C14:1) + Phosphate  (periplasm)

85. Phospholipase A2 (phosphatidate, n-C14:1) (periplasm) (PLIPA2A141pp), EC 3.1.1.4
   H2O + 1,2-ditetradec-7-enoyl-sn-glycerol 3-phosphate => 1-tetradec-7-enoyl-sn-glycerol 3-phosphate + H+ + Tetradecenoate (n-C14:1)  (periplasm)

86. Lysophospholipase L1 (2-acylglycerophosphotidate, n-C14:1) (periplasm) (LPLIPAL1A141pp), EC 3.1.1.5
   1-tetradec-7-enoyl-sn-glycerol 3-phosphate + H2O => Glycerol 3-phosphate + H+ + Tetradecenoate (n-C14:1)  (periplasm)

87. Cardiolipin synthase (periplasmic, n-C16:0) (CLPNS160pp)
   2 Phosphatidylglycerol (dihexadecanoyl, n-C16:0) <=> Cardiolipin (tetrahexadecanoyl, n-C16:0) + Glycerol  (periplasm)
   Genes: WP_078810061.1

88. Cardiolipin hydrolase (periplasm, n-C16:0) (CLPNH160pp)
   Cardiolipin (tetrahexadecanoyl, n-C16:0) + H2O => H+ + 1,2-dihexadecanoyl-sn-glycerol 3-phosphate + Phosphatidylglycerol (dihexadecanoyl, n-C16:0)  (periplasm)

89. Phosphatidate phosphatase (periplasmic, n-C16:0) (PAPA160pp), EC 3.1.3.4
   H2O + 1,2-dihexadecanoyl-sn-glycerol 3-phosphate => 1,2-Diacyl-sn-glycerol (dihexadecanoyl, n-C16:0) + Phosphate  (periplasm)

90. Phospholipase A2 (phosphatidate, n-C16:0) (periplasm) (PLIPA2A160pp), EC 3.1.1.4
   H2O + 1,2-dihexadecanoyl-sn-glycerol 3-phosphate => 1-hexadecanoyl-sn-glycerol 3-phosphate + H+ + Hexadecanoate (n-C16:0)  (periplasm)

91. Lysophospholipase L1 (2-acylglycerophosphotidate, n-C16:0) (periplasm) (LPLIPAL1A160pp), EC 3.1.1.5
   1-hexadecanoyl-sn-glycerol 3-phosphate + H2O => Glycerol 3-phosphate + H+ + Hexadecanoate (n-C16:0)  (periplasm)

92. Cardiolipin synthase (periplasmic, n-C16:1) (CLPNS161pp)
   2 Phosphatidylglycerol (dihexadec-9-enoyl, n-C16:1) <=> Cardiolipin (tetrahexadec-9-enoyl, n-C16:1) + Glycerol  (periplasm)
   Genes: WP_078810061.1

93. Cardiolipin hydrolase (periplasm, n-C16:1) (CLPNH161pp)
   Cardiolipin (tetrahexadec-9-enoyl, n-C16:1) + H2O => H+ + 1,2-dihexadec-9-enoyl-sn-glycerol 3-phosphate + Phosphatidylglycerol (dihexadec-9-enoyl, n-C16:1)  (periplasm)

94. Phosphatidate phosphatase (periplasmic, n-C16:1) (PAPA161pp)
   H2O + 1,2-dihexadec-9-enoyl-sn-glycerol 3-phosphate => 1,2-Diacyl-sn-glycerol (dihexadec-9-enoyl, n-C16:1) + Phosphate  (periplasm)

95. Phospholipase A2 (phosphatidate, n-C16:1) (periplasm) (PLIPA2A161pp)
   H2O + 1,2-dihexadec-9-enoyl-sn-glycerol 3-phosphate => 1-hexadec-9-enoyl-sn-glycerol 3-phosphate + H+ + Hexadecenoate (n-C16:1)  (periplasm)

96. Lysophospholipase L1 (2-acylglycerophosphotidate, n-C16:1) (periplasm) (LPLIPAL1A161pp)
   1-hexadec-9-enoyl-sn-glycerol 3-phosphate + H2O => Glycerol 3-phosphate + H+ + Hexadecenoate (n-C16:1)  (periplasm)

97. Cardiolipin synthase (periplasmic, n-C18:0) (CLPNS180pp)
   2 Phosphatidylglycerol (dioctadecanoyl, n-C18:0) <=> Cardiolipin (tetraoctadecanoyl, n-C18:0) + Glycerol  (periplasm)
   Genes: WP_078810061.1

98. Cardiolipin hydrolase (periplasm, n-C18:0) (CLPNH180pp)
   Cardiolipin (tetraoctadecanoyl, n-C18:0) + H2O => H+ + 1,2-dioctadecanoyl-sn-glycerol 3-phosphate + Phosphatidylglycerol (dioctadecanoyl, n-C18:0)  (periplasm)

99. Phospholipase A2 (phosphatidate, n-C18:0) (periplasm) (PLIPA2A180pp), EC 3.1.1.4
   H2O + 1,2-dioctadecanoyl-sn-glycerol 3-phosphate => 1-octadecanoyl-sn-glycerol 3-phosphate + H+ + Octadecanoate (n-C18:0)  (periplasm)

100. Lysophospholipase L1 (2-acylglycerophosphotidate, n-C18:0) (periplasm) (LPLIPAL1A180pp), EC 3.1.1.5
   1-octadecanoyl-sn-glycerol 3-phosphate + H2O => Glycerol 3-phosphate + H+ + Octadecanoate (n-C18:0)  (periplasm)

101. Cardiolipin synthase (periplasmic, n-C18:1) (CLPNS181pp)
   2 Phosphatidylglycerol (dioctadec-11-enoyl, n-C18:1) <=> Cardiolipin (tetraoctadec-11-enoyl, n-C18:1) + Glycerol  (periplasm)
   Genes: WP_078810061.1

102. Cardiolipin hydrolase (periplasm, n-C18:1) (CLPNH181pp)
   Cardiolipin (tetraoctadec-11-enoyl, n-C18:1) + H2O => H+ + 1,2-dioctadec-11-enoyl-sn-glycerol 3-phosphate + Phosphatidylglycerol (dioctadec-11-enoyl, n-C18:1)  (periplasm)

103. Phosphatidate phosphatase (periplasmic, n-C18:1) (PAPA181pp)
   H2O + 1,2-dioctadec-11-enoyl-sn-glycerol 3-phosphate => 1,2-Diacyl-sn-glycerol (dioctadec-11-enoyl, n-C18:1) + Phosphate  (periplasm)

104. Phospholipase A2 (phosphatidate, n-C18:1) (periplasm) (PLIPA2A181pp)
   H2O + 1,2-dioctadec-11-enoyl-sn-glycerol 3-phosphate => 1-octadec-11-enoyl-sn-glycerol 3-phosphate + H+ + Octadecenoate (n-C18:1)  (periplasm)

105. Lysophospholipase L1 (2-acylglycerophosphotidate, n-C18:1) (periplasm) (LPLIPAL1A181pp)
   1-octadec-11-enoyl-sn-glycerol 3-phosphate + H2O => Glycerol 3-phosphate + H+ + Octadecenoate (n-C18:1)  (periplasm)

106. Phosphatidylglycerol phosphate phosphatase (periplasm, n-C14:0) (PGPP140pp)
   H2O + Phosphatidylglycerophosphate (ditetradecanoyl, n-C14:0) => Phosphatidylglycerol (ditetradecanoyl, n-C14:0) + Phosphate  (periplasm)
   Genes: WP_078808724.1

107. Phosphatidylglycerol phosphate phosphatase (periplasm, n-C14:1) (PGPP141pp)
   H2O + Phosphatidylglycerophosphate (ditetradec-7-enoyl, n-C14:1) => Phosphatidylglycerol (ditetradec-7-enoyl, n-C14:1) + Phosphate  (periplasm)
   Genes: WP_078808724.1

108. Phosphatidylglycerol phosphate phosphatase (periplasm, n-C16:0) (PGPP160pp), EC 3.1.3.27
   H2O + Phosphatidylglycerophosphate (dihexadecanoyl, n-C16:0) => Phosphatidylglycerol (dihexadecanoyl, n-C16:0) + Phosphate  (periplasm)
   Genes: WP_078808724.1

109. Phosphatidylglycerol phosphate phosphatase (periplasm, n-C16:1) (PGPP161pp), EC 3.1.3.27
   H2O + Phosphatidylglycerophosphate (dihexadec-9-enoyl, n-C16:1) => Phosphatidylglycerol (dihexadec-9-enoyl, n-C16:1) + Phosphate  (periplasm)
   Genes: WP_078808724.1

110. Phosphatidylglycerol phosphate phosphatase (periplasm, n-C18:0) (PGPP180pp), EC 3.1.3.27
   H2O + Phosphatidylglycerophosphate (dioctadecanoyl, n-C18:0) => Phosphatidylglycerol (dioctadecanoyl, n-C18:0) + Phosphate  (periplasm)
   Genes: WP_078808724.1

111. Phosphatidylglycerol phosphate phosphatase (periplasm, n-C18:1) (PGPP181pp), EC 3.1.3.27
   H2O + Phosphatidylglycerophosphate (dioctadec-11-enoyl, n-C18:1) => Phosphatidylglycerol (dioctadec-11-enoyl, n-C18:1) + Phosphate  (periplasm)
   Genes: WP_078808724.1

112. Phospholipase A1 (phosphatidylethanolamine, n-C12:0) (periplasm) (PLIPA1E120pp)
   H2O + Phosphatidylethanolamine (didodecanoyl, n-C12:0) => 2-Acyl-sn-glycero-3-phosphoethanolamine (n-C12:0) + Dodecanoate (n-C12:0) + H+  (periplasm)

113. Phospholipase A1 (phosphatidylethanolamine, n-C14:0) (periplasm) (PLIPA1E140pp)
   H2O + Phosphatidylethanolamine (ditetradecanoyl, n-C14:0) => 2-Acyl-sn-glycero-3-phosphoethanolamine (n-C14:0) + H+ + Tetradecanoate (n-C14:0)  (periplasm)

114. Phospholipase A1 (phosphatidylethanolamine, n-C14:1) (periplasm) (PLIPA1E141pp)
   H2O + Phosphatidylethanolamine (ditetradec-7-enoyl, n-C14:1) => 2-Acyl-sn-glycero-3-phosphoethanolamine (n-C14:1) + H+ + Tetradecenoate (n-C14:1)  (periplasm)

115. Phospholipase A1 (phosphatidylethanolamine, n-C16:0) (periplasm) (PLIPA1E160pp), EC 3.1.1.32
   H2O + Phosphatidylethanolamine (dihexadecanoyl, n-C16:0) => 2-Acyl-sn-glycero-3-phosphoethanolamine (n-C16:0) + H+ + Hexadecanoate (n-C16:0)  (periplasm)

116. Phospholipase A1 (phosphatidylethanolamine, n-C16:1) (periplasm) (PLIPA1E161pp)
   H2O + Phosphatidylethanolamine (dihexadec-9enoyl, n-C16:1) => 2-Acyl-sn-glycero-3-phosphoethanolamine (n-C16:1) + H+ + Hexadecenoate (n-C16:1)  (periplasm)

117. Phospholipase A1 (phosphatidylethanolamine, n-C18:0) (periplasm) (PLIPA1E180pp), EC 3.1.1.32
   H2O + Phosphatidylethanolamine (dioctadecanoyl, n-C18:0) => 2-Acyl-sn-glycero-3-phosphoethanolamine (n-C18:0) + H+ + Octadecanoate (n-C18:0)  (periplasm)

118. Phospholipase A1 (phosphatidylethanolamine, n-C18:1) (periplasm) (PLIPA1E181pp)
   H2O + Phosphatidylethanolamine (dioctadec-11-enoyl, n-C18:1) => 2-Acyl-sn-glycero-3-phosphoethanolamine (n-C18:1) + H+ + Octadecenoate (n-C18:1)  (periplasm)

Genes: WP_078809657.1, WP_078809640.1, WP_078810080.1, WP_078809629.1, WP_078810538.1, WP_078810061.1, WP_078808798.1, WP_078809926.1, WP_078809628.1, WP_078810502.1, WP_078808724.1, WP_078808725.1